# Cell cycle organisation > organelle division > mitochondrion and peroxisome division > DRP3-recruiting factor (FIS1)

Organism: Beta vulgaris
Source: MapMan bin assignment (PLAZA 5.0)

Genes assigned to this bin (1):
- EL10Ac3g07195

Identifier: 13.6.2.2
Parent bin: Cell cycle organisation > organelle division > mitochondrion and peroxisome division
